Protein translocation > mitochondrion > inner mitochondrion membrane TIM22 insertion system > component Tim10
Chara braunii, MapMan bin assignment (PLAZA 5.0)

Identifier: 23.2.4.4
Parent bin: Protein translocation > mitochondrion > inner mitochondrion membrane TIM22 insertion system

Genes assigned to this bin (1):
- CBR_g3168
